2508289.5 (emmamglass/ProbioticsAndWomensHealth): fatty acid beta-oxidation II (peroxisome)
Organism: Pandoraea commovens
3 reactions and 15 genes.
The model file names no subsystems; reactions are grouped by the subsystem or pathway that their identifiers have in BiGG, VMH, KEGG or MetaCyc, so a group may be only a fragment of its pathway.
The model names genes by KEGG entries, such as fre:Franean1_4497. These are probably homologs, not this organism's own genes.

1. Acyl-Coa Oxidase (rxn35692_c), EC 1.3.3.6
   Myristoyl-CoA + O2 => H2O2 + (2E)-Tetradecenoyl-CoA  (cytosol)
   Genes: vgo:GJW-30_1_00894 or fre:Franean1_4497 or pox:MB84_13620 or pox:MB84_21360 or bme:BMEII0495 or fil:BN1229_v1_0112 or pox:MB84_18455 or rop:ROP_26640 or boz:DBV39_08730

2. Acyl-Coa Oxidase (rxn35691_c), EC 1.3.3.6
   Palmitoyl-CoA + O2 => H2O2 + (2E)-Hexadecenoyl-CoA  (cytosol)
   Genes: vgo:GJW-30_1_00894 or fre:Franean1_4497 or pox:MB84_13620 or pox:MB84_21360 or bme:BMEII0495 or fil:BN1229_v1_0112 or pox:MB84_18455 or rop:ROP_26640 or boz:DBV39_08730

3. Acyl-Coa Oxidase (rxn35693_c), EC 1.3.3.6
   Hexanoyl-CoA + O2 => H2O2 + (2E)-Hexenoyl-CoA  (cytosol)
   Genes: vgo:GJW-30_1_00894 or fre:Franean1_4497 or kpul:GXN76_15705 or pox:MB84_13620 or ppan:ESD82_07960 or pox:MB84_21360 or bme:BMEII0495 or fnu:FN1424 or aca:ACP_2397 or fil:BN1229_v1_0112 or pox:MB84_18455 or ati:AL072_28330 or thep:DYI95_006245 or rop:ROP_26640 or boz:DBV39_08730

Genes: vgo:GJW-30_1_00894, fre:Franean1_4497, pox:MB84_13620, pox:MB84_21360, bme:BMEII0495, fil:BN1229_v1_0112, pox:MB84_18455, rop:ROP_26640, boz:DBV39_08730, kpul:GXN76_15705, ppan:ESD82_07960, fnu:FN1424, aca:ACP_2397, ati:AL072_28330, thep:DYI95_006245